A KEGG organism pathway
Organism: Allobrachymonas wangyanguii (Prokaryotes > Bacteria > Betaproteobacteria > Allobrachymonas)
Derived from the reference map by orthology, which does not show that the pathway is active here.
Only part of this genome's gene assignments is listed here.

[Reactions]
* UDP-alpha-D-galactose <=> UDP-glucose. UDP-glucose <=> UDP-alpha-D-galactose (R00291, EC 5.1.3.2). Catalysed by UDP-glucose 4-epimerase: galE (ACI3EV_10725).
* D-Glucose 1-phosphate <=> UDP-glucose. UTP + D-Glucose 1-phosphate <=> Diphosphate + UDP-glucose (R00289, EC 2.7.7.9). Catalysed by UTP--glucose-1-phosphate uridylyltransferase: galU (ACI3EV_01680).

The pathway described above: Galactose metabolism - Allobrachymonas wangyanguii
KEGG pathway bwn00052
Class: Metabolism > Carbohydrate metabolism
